Cellular respiration > oxidative phosphorylation > ATP synthase complex > membrane MF0 subcomplex
Chondrus crispus, MapMan bin assignment (Mercator4 X4, Ensembl Plants 39)

Identifier: 2.4.6.1
Parent bin: Cellular respiration > oxidative phosphorylation > ATP synthase complex
Child terms with annotated genes: Cellular respiration > oxidative phosphorylation > ATP synthase complex > membrane MF0 subcomplex > subunit d (1); Cellular respiration > oxidative phosphorylation > ATP synthase complex > membrane MF0 subcomplex > subunit g (1)

Cellular respiration > oxidative phosphorylation > ATP synthase complex > membrane MF0 subcomplex > subunit d (1):
CHC_T00006891001

Cellular respiration > oxidative phosphorylation > ATP synthase complex > membrane MF0 subcomplex > subunit g (1):
- CHC_T00001105001 (hypothetical protein)
